UMP biosynthesis via salvage pathway in Rhodoferax koreensis

Class: Pyrimidine metabolism. Proteins placed by automatic annotation (unreviewed entries).

Sub-pathway: UMP from uracil
Step 1 of 1: uracil phosphoribosyltransferase (EC 2.4.2.9). Genes: upp (RD110_13520, A0A1P8JWH5)
  UMP + diphosphate = 5-phospho-alpha-D-ribose 1-diphosphate + uracil [RHEA:13017]
